L-citrulline biosynthesis

Organism: Medicago truncatula
Source: MtruncatulaCyc table of 20230103 (computationally predicted pathway/genome database)

Reaction steps:
1. L-glutamine + H2O => L-glutamate + ammonia + H+ (EC 3.5.1.38, 3.5.1.2; GLUTAMIN-RXN)
   enzyme: glutamin-(asparagin-)ase, encoded by MtrunA17_Chr1g0157841, MtrunA17_Chr1g0157851, MtrunA17_Chr1g0199841, MtrunA17_Chr1g0199851, MtrunA17_Chr3g0099401, MtrunA17_Chr1g0162011, MtrunA17_Chr1g0211991, MtrunA17_Chr3g0107391, MtrunA17_Chr3g0113261, MtrunA17_Chr3g0116881, MtrunA17_Chr2g0284561, MtrunA17_Chr4g0004581, MtrunA17_Chr2g0326031, MtrunA17_Chr3g0129631, MtrunA17_Chr4g0057811, MtrunA17_Chr3g0105311, MtrunA17_Chr3g0123991, MtrunA17_Chr4g0043241, MtrunA17_Chr5g0429171, MtrunA17_Chr5g0430381, MtrunA17_Chr7g0256311, MtrunA17_Chr1g0195001, MtrunA17_Chr2g0309341, MtrunA17_Chr8g0356221, MtrunA17_Chr8g0369081, MtrunA17_Chr1g0200261, MtrunA17_Chr8g0377681, MtrunA17_Chr8g0377701, MtrunA17_Chr3g0097801, MtrunA17_Chr4g0037501, MtrunA17_Chr4g0037521, MtrunA17_Chr5g0423271, MtrunA17_Chr8g0377641, MtrunA17_Chr8g0377651, MtrunA17_Chr8g0377691, MtrunA17_Chr8g0385461, MtrunA17_Chr8g0386931
   enzyme: glutaminase, encoded by MtrunA17_Chr4g0006191
2. L-glutamate + ATP => γ-L-glutamyl 5-phosphate + ADP (EC 2.7.2.11; GLUTKIN-RXN)
   enzyme: glutamate 5-kinase, encoded by MtrunA17_Chr3g0112411, MtrunA17_Chr4g0008951, MtrunA17_Chr4g0053671, MtrunA17_Chr7g0239721
3. γ-L-glutamyl 5-phosphate + NADPH + H+ => L-glutamate 5-semialdehyde + phosphate + NADP+ (EC 1.2.1.41; GLUTSEMIALDEHYDROG-RXN)
   enzyme: glutamate-5-semialdehyde dehydrogenase, encoded by MtrunA17_Chr3g0112411, MtrunA17_Chr4g0008951, MtrunA17_Chr4g0053671, MtrunA17_Chr7g0239721
4. an electron-transfer quinone + L-proline [in] => an electron-transfer quinol + H+ [in] + (S)-1-pyrroline-5-carboxylate [in] (EC 1.5.5.2; RXN-14903; location: inner membrane (sensu Gram-negative Bacteria))
   enzyme: proline dehydrogenase, encoded by MtrunA17_Chr6g0456381, MtrunA17_Chr6g0456391, MtrunA17_Chr6g0456401, MtrunA17_Chr7g0221391
5. H+ + H2O + (S)-1-pyrroline-5-carboxylate <=> L-glutamate 5-semialdehyde (SPONTPRO-RXN; spontaneous)
6. L-glutamate + L-glutamate 5-semialdehyde => L-ornithine + 2-oxoglutarate (EC 2.6.1.13; ORNITHINE-GLU-AMINOTRANSFERASE-RXN)
   enzyme: ornithine aminotransferase, encoded by MtrunA17_Chr8g0376561
   follows step 3
7. H2O + L-arginine => urea + L-ornithine (EC 3.5.3.1; ARGINASE-RXN)
   enzyme: arginase, encoded by MtrunA17_Chr4g0008751, MtrunA17_Chr4g0011481, MtrunA17_Chr4g0011501, MtrunA17_Chr6g0468981
8. L-ornithine + carbamoyl phosphate <=> H+ + L-citrulline + phosphate (EC 2.1.3.3; ORNCARBAMTRANSFER-RXN)
   enzyme: ornithine carbamoyltransferase, encoded by MtrunA17_Chr1g0155401, MtrunA17_Chr3g0141741
   follows step 6

Genes (53): MtrunA17_Chr1g0157841, MtrunA17_Chr1g0157851, MtrunA17_Chr1g0199841, MtrunA17_Chr1g0199851, MtrunA17_Chr3g0099401, MtrunA17_Chr1g0162011, MtrunA17_Chr1g0211991, MtrunA17_Chr3g0107391, MtrunA17_Chr3g0113261, MtrunA17_Chr3g0116881, MtrunA17_Chr2g0284561, MtrunA17_Chr4g0004581, MtrunA17_Chr4g0006191, MtrunA17_Chr2g0326031, MtrunA17_Chr3g0129631, MtrunA17_Chr4g0057811, MtrunA17_Chr3g0105311, MtrunA17_Chr3g0123991, MtrunA17_Chr4g0043241, MtrunA17_Chr5g0429171, MtrunA17_Chr5g0430381, MtrunA17_Chr7g0256311, MtrunA17_Chr1g0195001, MtrunA17_Chr2g0309341, MtrunA17_Chr8g0356221, MtrunA17_Chr8g0369081, MtrunA17_Chr1g0200261, MtrunA17_Chr8g0377681, MtrunA17_Chr8g0377701, MtrunA17_Chr3g0097801, MtrunA17_Chr4g0037501, MtrunA17_Chr4g0037521, MtrunA17_Chr5g0423271, MtrunA17_Chr8g0377641, MtrunA17_Chr8g0377651, MtrunA17_Chr8g0377691, MtrunA17_Chr8g0385461, MtrunA17_Chr8g0386931, MtrunA17_Chr3g0112411, MtrunA17_Chr4g0008951, MtrunA17_Chr4g0053671, MtrunA17_Chr7g0239721, MtrunA17_Chr6g0456381, MtrunA17_Chr6g0456391, MtrunA17_Chr6g0456401, MtrunA17_Chr7g0221391, MtrunA17_Chr8g0376561, MtrunA17_Chr4g0008751, MtrunA17_Chr4g0011481, MtrunA17_Chr4g0011501, MtrunA17_Chr6g0468981, MtrunA17_Chr1g0155401, MtrunA17_Chr3g0141741

Identifier: CITRULBIO-PWY
Pathway class: L-citrulline Biosynthesis
Linked pathways: L-proline -> L-proline biosynthesis I (from L-glutamate); L-glutamine -> L-glutamine biosynthesis I
Evidence in the reference record: computational

Summary (from the reference record of this pathway):
General Information: L-citrulline is a non-standard amino acid that is not normally incorporated into proteins during protein synthesis. The name citrulline was coined in 1930 from Citrullus lanatus var lanatus, the Latin name of the watermelon, from which it was first isolated. Citrulline might be an import metabolite involved in the shuttling of nitrogen between the mitochondrion and chloroplast. The existence of an ornithine-citrulline shuttle has been speculated. This shuttle would allow the safe transport of the toxic metabolite ammonia in the form of amino acids. The ornithine-citrulline shuttle also provides a means for the transport of carbon dioxide from mitochondria to plastids [PMID 16143558]. L-ornithine is an important precursor in the biosynthesis of polyamines. Note on the pathway's relevance in Arabidopsis: To the best of our knowledge, the pathway presented here has not been confirmed although all the steps of which it is composed have enzymes associated to them (experimentally demonstrated or not). For this reason, we have kept this pathway in the database until further evidence proves or disprove its existence. In plants, the conversion of L-glutamate to L-glutamate-5-semialdehyde is catalyzed by a bifunctional enzyme, δ1-pyrroline-5-carboxylate synthetase, that has both γ-glutamyl kinase and γ-glutamyl phosphate reductase activities [PMID 9223347].
